# Biosynthesis of siderophore group nonribosomal peptides - Verticillium dahliae
KEGG pathway vda01053
Organism: Verticillium dahliae (Eukaryotes > Fungi > Ascomycetes > Sordariomycetes)
Derived from the reference map by orthology, which does not show that the pathway is active here.
Class: Metabolism > Metabolism of terpenoids and polyketides

[Reactions]
- Isochorismate => Salicylate. Isochorismate <=> Salicylate + Pyruvate (R06602, EC 4.2.99.21). Catalysed by salicylate synthetase: VDAG_04743.
